Organism: Ponticoccus alexandrii C31, genome GCF_016806125.1 (Alphaproteobacteria); 8 of 11 orthologous groups of one pathway present.

- Cdd, Cytidine deaminase (COG0295; EC 3.5.4.5): GQA70_RS02435 (WP_023849965.1, 133 aa), GQA70_RS16545 (WP_023848092.1, 138 aa)
- SsnA, Cytosine deaminase (COG0402; EC 3.5.4.1): GQA70_RS00145 (WP_023850811.1, 444 aa), GQA70_RS13110 (WP_023850044.1, 433 aa), GQA70_RS13120 (WP_023850046.1, 449 aa), GQA70_RS20070 (WP_031322873.1, 453 aa), GQA70_RS22270 (WP_023852299.1, 435 aa), GQA70_RS22430 (WP_023852333.1, 432 aa)
- Upp, Uracil phosphoribosyltransferase (COG0035; EC 2.4.2.9): GQA70_RS02455 (WP_023849969.1, 210 aa)
- DeoA, Thymidine phosphorylase (COG0213; EC 2.4.2.4): GQA70_RS02440 (WP_023849966.1, 428 aa)
- NrdB, Ribonucleotide reductase beta subunit (COG0208; EC 1.17.4.1): GQA70_RS21735 (WP_023852030.1, 325 aa)
- NrdA, Ribonucleotide reductase alpha subunit (COG0209; EC 1.17.4.1): GQA70_RS09385 (WP_023850735.1, 1229 aa), GQA70_RS15230 (WP_023849949.1, 763 aa), GQA70_RS21740 (WP_023852029.1, 710 aa)
- Tdk, Thymidine kinase (COG1435; EC 2.7.1.21): GQA70_RS01755 (WP_023851913.1, 195 aa)
- URH1, Pyrimidine-specific ribonucleoside hydrolase (COG1957; EC 3.2.2.8): GQA70_RS08380 (WP_023848189.1, 313 aa)
Not found in this genome: PyrR (COG2065), Udk (COG0572), Udp (COG2820)

Pathway or system: Pyrimidine salvage.
